L-arginine degradation via AST pathway in Alishewanella jeotgali KCTC 22429

Class: Amino-acid degradation. Proteins placed by automatic annotation (unreviewed entries).

Sub-pathway: L-glutamate and succinate from L-arginine
Step 2 of 5: N-succinylarginine dihydrolase (EC 3.5.3.23). Genes: astB (AJE_03721, H3ZBN9)
  N(2)-succinyl-L-arginine + 2 H2O + 2 H(+) = N(2)-succinyl-L-ornithine + 2 NH4(+) + CO2 [RHEA:19533]
Step 4 of 5: succinylglutamate-semialdehyde dehydrogenase (EC 1.2.1.71). Genes: astD (AJE_05641, H3ZCQ5)
  N-succinyl-L-glutamate 5-semialdehyde + NAD(+) + H2O = N-succinyl-L-glutamate + NADH + 2 H(+) [RHEA:10812]
Step 5 of 5: succinylglutamate desuccinylase (EC 3.5.1.96). Genes: astE (AJE_17345, H3ZJA3)
  N-succinyl-L-glutamate + H2O = L-glutamate + succinate [RHEA:15169]
